Pyridoxal 5'-phosphate salvage in Phyllobacterium trifolii

Class: Cofactor metabolism. Proteins placed by automatic annotation (unreviewed entries).

Sub-pathway: pyridoxal 5'-phosphate from pyridoxine 5'-phosphate
Step 1 of 1: pyridoxal 5'-phosphate synthase (EC 1.4.3.5). Genes: pdxH (FHS21_001179, A0A839U2C6)
  pyridoxine 5'-phosphate + O2 = pyridoxal 5'-phosphate + H2O2 [RHEA:15149]
  pyridoxamine 5'-phosphate + O2 + H2O = pyridoxal 5'-phosphate + H2O2 + NH4(+) [RHEA:15817]
